Riboflavin biosynthesis in Ktedonosporobacter rubrisoli

Class: Cofactor biosynthesis. Proteins placed by automatic annotation (unreviewed entries).

Sub-pathway: 2-hydroxy-3-oxobutyl phosphate from D-ribulose 5-phosphate
Step 1 of 1: 3,4-dihydroxy-2-butanone-4-phosphate synthase (EC 4.1.99.12); GTP cyclohydrolase II (EC 3.5.4.25). Genes: ribB (EPA93_47015, A0A4P6K661)
  D-ribulose 5-phosphate = (2S)-2-hydroxy-3-oxobutyl phosphate + formate + H(+) [RHEA:18457]
  GTP + 4 H2O = 2,5-diamino-6-hydroxy-4-(5-phosphoribosylamino)-pyrimidine + formate + 2 phosphate + 3 H(+) [RHEA:23704]

Sub-pathway: 5-amino-6-(D-ribitylamino)uracil from GTP
Step 1 of 4: GTP cyclohydrolase II (EC 3.5.4.25). Genes: ribA (EPA93_00440, A0A4P6K4R4)
  GTP + 4 H2O = 2,5-diamino-6-hydroxy-4-(5-phosphoribosylamino)-pyrimidine + formate + 2 phosphate + 3 H(+) [RHEA:23704]
Step 2 of 4: diaminohydroxyphosphoribosylaminopyrimidine deaminase (EC 3.5.4.26); 5-amino-6-(5-phosphoribosylamino)uracil reductase (EC 1.1.1.193). Genes: ribD (EPA93_00445, A0A4P6JI09)
  2,5-diamino-6-hydroxy-4-(5-phosphoribosylamino)-pyrimidine + H2O + H(+) = 5-amino-6-(5-phospho-D-ribosylamino)uracil + NH4(+) [RHEA:21868]
  5-amino-6-(5-phospho-D-ribitylamino)uracil + NADP(+) = 5-amino-6-(5-phospho-D-ribosylamino)uracil + NADPH + H(+) [RHEA:17845]

Sub-pathway: riboflavin from 2-hydroxy-3-oxobutyl phosphate and 5-amino-6-(D-ribitylamino)uracil
Step 1 of 2: 6,7-dimethyl-8-ribityllumazine synthase (EC 2.5.1.78). Genes: ribH (EPA93_47010, A0A4P6K6A5)
  (2S)-2-hydroxy-3-oxobutyl phosphate + 5-amino-6-(D-ribitylamino)uracil = 6,7-dimethyl-8-(1-D-ribityl)lumazine + phosphate + 2 H2O + H(+) [RHEA:26152]
